Organism: Triticum aestivum
Source: MapMan bin assignment (PLAZA 5.0)

Acetic acid biosynthesis (37):
- LOC123040507 (pyruvate decarboxylase 2)
- TraesCS2A03G1275500
- LOC123085585 (pyruvate decarboxylase 2)
- LOC123187361 (pyruvate decarboxylase 2-like)
- LOC123086539 (alcohol dehydrogenase 1)
- LOC123092445 (pyruvate decarboxylase 2)
- LOC123048583 (pyruvate decarboxylase 2)
- LOC123048584 (pyruvate decarboxylase 2)
- LOC123091378 (alcohol dehydrogenase 3)
- LOC123077387 (pyruvate decarboxylase 1)
- LOC123043542 (pyruvate decarboxylase 2-like)
- LOC123096345 (alcohol dehydrogenase 1)
- LOC123182892 (alcohol dehydrogenase 3)
- LOC123065983 (alcohol dehydrogenase 3-like)
- LOC123169885 (benzaldehyde dehydrogenase, mitochondrial)
- LOC123096346 (alcohol dehydrogenase 3)
- LOC123103576 (alcohol dehydrogenase 2)
- LOC123143478 (alcohol dehydrogenase 3)
- LOC123155636 (benzaldehyde dehydrogenase, mitochondrial)
- LOC123150072 (benzaldehyde dehydrogenase, mitochondrial)
- LOC123091377 (alcohol dehydrogenase 3)
- LOC123121343 (alcohol dehydrogenase 2)
- LOC123046576 (alcohol dehydrogenase 3-like)
- LOC123068866 (pyruvate decarboxylase 1-like)
- LOC123097767 (pyruvate decarboxylase 2)
- LOC123042693 (pyruvate decarboxylase 2)
- LOC123184629 (pyruvate decarboxylase 2)
- LOC123086541 (alcohol dehydrogenase 3)
- LOC123060339 (pyruvate decarboxylase 1)
- LOC123172219 (pyruvate decarboxylase 2)
- LOC123077383 (pyruvate decarboxylase 1)
- LOC123086540 (alcohol dehydrogenase 3)
- LOC123057942 (pyruvate decarboxylase 1-like)
- LOC123091374 (alcohol dehydrogenase 1)
- LOC123111780 (alcohol dehydrogenase 2)
- LOC123145386 (benzaldehyde dehydrogenase, mitochondrial)
- LOC123051406 (pyruvate decarboxylase 2)

Lactic acid (11):
- LOC123040414 (L-lactate dehydrogenase B)
- LOC123048534 (L-lactate dehydrogenase B)
- LOC123131987 (L-lactate dehydrogenase A)
- LOC123133190 (L-lactate dehydrogenase A-like)
- LOC123143567 (L-lactate dehydrogenase A)
- LOC123155643 (L-lactate dehydrogenase B-like)
- LOC123155811 (L-lactate dehydrogenase B-like)
- LOC123163946 (L-lactate dehydrogenase B-like)
- LOC123184546 (L-lactate dehydrogenase B)
- TraesCS7A03G1011200
- TraesCS7A03G1011600

MapMan bin: Carbohydrate metabolism > fermentation
Identifier: 3.11
Parent bin: Carbohydrate metabolism
Child terms with annotated genes: Carbohydrate metabolism > fermentation > acetic acid biosynthesis (37); Carbohydrate metabolism > fermentation > lactic acid fermentation (11)
